Organism: Brevibacillus invocatus. Proteins placed by automatic annotation (unreviewed entries).

Sub-pathway: S-adenosyl-L-methionine from L-methionine
Step 1 of 1: methionine adenosyltransferase (EC 2.5.1.6). Genes: metK (EDM52_00795, A0A3M8CMY2)
  L-methionine + ATP + H2O = S-adenosyl-L-methionine + phosphate + diphosphate [RHEA:21080]

Pathway: S-adenosyl-L-methionine biosynthesis (amino-acid biosynthesis) in Brevibacillus invocatus.
